Organism: Oxalicibacterium faecigallinarum. Proteins placed by automatic annotation (unreviewed entries).

Sub-pathway: phosphatidylglycerol from CDP-diacylglycerol
Step 2 of 2: phosphatidylglycerophosphatase (EC 3.1.3.27). Genes: GCM10008066_15120 (A0A8J3APJ7)
  a 1,2-diacyl-sn-glycero-3-phospho-(1'-sn-glycero-3'-phosphate) + H2O = a 1,2-diacyl-sn-glycero-3-phospho-(1'-sn-glycerol) + phosphate [RHEA:33751]

Pathway: phosphatidylglycerol biosynthesis (phospholipid metabolism) in Oxalicibacterium faecigallinarum.
